Pathway: Glycine, serine and threonine metabolism - Actinoplanes ianthinogenes
KEGG pathway aih00260
Organism: Actinoplanes ianthinogenes (Prokaryotes > Bacteria > Actinomycetota > Actinoplanes)
Derived from the reference map by orthology, which does not show that the pathway is active here.
Class: Metabolism > Amino acid metabolism

Serine is derived from 3-phospho-D-glycerate, an intermediate of glycolysis, and glycine is derived from serine. Threonine is an essential amino acid, which animals cannot synthesize. In bacteria and plants, threonine is derived from aspartate.

## Threonine biosynthesis, aspartate => homoserine => threonine (module M00018, complete in this genome)
(1) L-Aspartate => 4-Phospho-L-aspartate. ATP + L-Aspartate <=> ADP + 4-Phospho-L-aspartate (R00480, EC 2.7.2.4). Catalysed by aspartate kinase: Aiant_39890.
(2) 4-Phospho-L-aspartate => L-Aspartate 4-semialdehyde. L-Aspartate 4-semialdehyde + Orthophosphate + NADP+ <=> 4-Phospho-L-aspartate + NADPH + H+ (R02291, EC 1.2.1.11). Catalysed by aspartate-semialdehyde dehydrogenase: asd_1 (Aiant_39880), asd_2 (Aiant_58000).
(3) L-Aspartate 4-semialdehyde <=> L-Homoserine. L-Homoserine + NAD+ <=> L-Aspartate 4-semialdehyde + NADH + H+ (R01773, EC 1.1.1.3). Catalysed by homoserine dehydrogenase: Aiant_33170. Alternatively: L-Homoserine + NADP+ <=> L-Aspartate 4-semialdehyde + NADPH + H+ (R01775, EC 1.1.1.3). Catalysed by homoserine dehydrogenase: Aiant_33170.
(4) L-Homoserine => O-Phospho-L-homoserine. ATP + L-Homoserine <=> ADP + O-Phospho-L-homoserine (R01771, EC 2.7.1.39). Catalysed by homoserine kinase: thrB (Aiant_33110).
(5) O-Phospho-L-homoserine => L-Threonine. O-Phospho-L-homoserine + H2O <=> L-Threonine + Orthophosphate (R01466, EC 4.2.3.1). Catalysed by threonine synthase: Aiant_02220, Aiant_33150, Aiant_38490.

## Serine biosynthesis, glycerate-3P => serine (module M00020, complete in this genome)
(1) 3-Phospho-D-glycerate <=> 3-Phosphonooxypyruvate. 3-Phospho-D-glycerate + NAD+ <=> 3-Phosphonooxypyruvate + NADH + H+ (R01513, EC 1.1.1.95). Catalysed by D-3-phosphoglycerate dehydrogenase / 2-oxoglutarate reductase: Aiant_32050, serA (Aiant_54860).
(2) 3-Phosphonooxypyruvate <=> O-Phospho-L-serine. O-Phospho-L-serine + 2-Oxoglutarate <=> 3-Phosphonooxypyruvate + L-Glutamate (R04173, EC 2.6.1.52). Catalysed by phosphoserine aminotransferase: serC (Aiant_46340).
(3) O-Phospho-L-serine => L-Serine. O-Phospho-L-serine + H2O <=> L-Serine + Orthophosphate (R00582, EC 3.1.3.3). Catalysed by phosphoserine phosphatase: Aiant_00530.

## Glycine cleavage system (module M00621, complete in this genome)
(1) Glycine + Lipoylprotein <=> [Protein]-S8-aminomethyldihydrolipoyllysine + CO2 (R03425, EC 1.4.4.2). Catalysed by glycine cleavage system P protein (glycine dehydrogenase): gcvP (Aiant_02890).
(2) [Protein]-S8-aminomethyldihydrolipoyllysine + Tetrahydrofolate <=> Dihydrolipoylprotein + 5,10-Methylenetetrahydrofolate + Ammonia (R04125, EC 2.1.2.10). Catalysed by glycine cleavage system T protein (aminomethyltransferase): gcvT_1 (Aiant_04410), gcvT_2 (Aiant_58770).
(3) Dihydrolipoylprotein => Lipoylprotein. Dihydrolipoylprotein + NAD+ <=> Lipoylprotein + NADH + H+ (R03815, EC 1.8.1.4). Catalysed by dihydrolipoyl dehydrogenase: pdhD_2 (Aiant_58730), pdhD_3 (Aiant_64800).
(4) From the substrate of step 2: Glycine + Tetrahydrofolate => Ammonia + 5,10-Methylenetetrahydrofolate. Glycine + Tetrahydrofolate + NAD+ <=> 5,10-Methylenetetrahydrofolate + Ammonia + CO2 + NADH + H+ (R01221, EC 1.4.1.27). Catalysed by glycine cleavage system P protein (glycine dehydrogenase): gcvP; dihydrolipoyl dehydrogenase: pdhD_2, pdhD_3; glycine cleavage system T protein (aminomethyltransferase): gcvT_1, gcvT_2; glycine cleavage system H protein: gcvH_1 (Aiant_04400), gcvH_2 (Aiant_08040).

## Cysteine biosynthesis, homocysteine + serine => cysteine (module M00338, complete in this genome)
(1) L-Serine + L-Homocysteine => L-Cystathionine. L-Serine + L-Homocysteine <=> L-Cystathionine + H2O (R01290, EC 4.2.1.22). Catalysed by cystathionine beta-synthase: Aiant_51160.
(2) L-Cystathionine <=> L-Cysteine. L-Cystathionine + H2O <=> L-Cysteine + Ammonia + 2-Oxobutanoate (R01001, EC 4.4.1.1). Catalysed by cystathionine gamma-lyase: cysA (Aiant_31750).

## Further reactions
  Glycine <=> L-Serine. 5,10-Methylenetetrahydrofolate + Glycine + H2O <=> Tetrahydrofolate + L-Serine (R00945, EC 2.1.2.1). Catalysed by glycine hydroxymethyltransferase: glyA_1 (Aiant_32910), glyA_2 (Aiant_47170).
  L-Serine => Pyruvate. L-Serine <=> Pyruvate + Ammonia (R00220, EC 4.3.1.17, 4.3.1.19). Catalysed by L-serine dehydratase: sdaA (Aiant_04390); threonine dehydratase: Aiant_29930, ilvA_1 (Aiant_51290), ilvA_2 (Aiant_57960).
  Betaine aldehyde => Betaine. Betaine aldehyde + NAD+ + H2O <=> Betaine + NADH + 2 H+ (R02565, EC 1.2.1.8). Catalysed by betaine-aldehyde dehydrogenase: Aiant_70490, Aiant_70640.
  Betaine aldehyde => Betaine. Betaine aldehyde + NADP+ + H2O <=> Betaine + NADPH + 2 H+ (R02566, EC 1.2.1.8). Catalysed by betaine-aldehyde dehydrogenase: Aiant_70490, Aiant_70640.
  L-2,4-Diaminobutanoate => 1,3-Diaminopropane. L-2,4-Diaminobutanoate <=> 1,3-Diaminopropane + CO2 (R07650, EC 4.1.1.86). Catalysed by L-2,4-diaminobutyrate decarboxylase: Aiant_00440.
  L-Threonine <=> Glycine. L-Threonine <=> Glycine + Acetaldehyde (R00751, EC 4.1.2.48). Catalysed by threonine aldolase: Aiant_60270.
  Glycine => Glyoxylate. Glycine + H2O + Oxygen <=> Glyoxylate + Ammonia + Hydrogen peroxide (R00366, EC 1.4.3.3). Catalysed by D-amino-acid oxidase: aao_1 (Aiant_29890), aao_2 (Aiant_29900).
  Aminoacetone => Methylglyoxal. Aminoacetone + H2O + Oxygen <=> Methylglyoxal + Ammonia + Hydrogen peroxide (R02529, EC 1.4.3.21). Catalysed by primary-amine oxidase: Aiant_06500.
  Glycine <=> L-Allothreonine. L-Allothreonine <=> Glycine + Acetaldehyde (R06171, EC 4.1.2.48). Catalysed by threonine aldolase: Aiant_60270.
  L-Threonine => 2-Oxobutanoate. L-Threonine <=> 2-Oxobutanoate + Ammonia (R00996, EC 4.3.1.19). Catalysed by threonine dehydratase: Aiant_29930, ilvA_1, ilvA_2.
  L-Serine => L-Cysteine. L-Serine + Hydrogen sulfide <=> L-Cysteine + H2O (R00891, EC 4.2.1.22). Catalysed by cystathionine beta-synthase: Aiant_51160.
  L-Serine => Phosphatidylserine. CDP-diacylglycerol + L-Serine <=> CMP + Phosphatidylserine (R01800, EC 2.7.8.8). Catalysed by CDP-diacylglycerol---serine O-phosphatidyltransferase: pssA (Aiant_50370).
  L-Serine => L-Tryptophan. L-Serine + Indoleglycerol phosphate <=> L-Tryptophan + D-Glyceraldehyde 3-phosphate + H2O (R02722, EC 4.2.1.20). Catalysed by tryptophan synthase alpha chain: trpA_1 (Aiant_61420), trpA_2 (Aiant_72670); tryptophan synthase beta chain: trpB (Aiant_61410), trpB-2 (Aiant_72680).
  D-Glycerate => 2-Phospho-D-glycerate. D-Glycerate + ATP <=> 2-Phospho-D-glycerate + ADP (R08572, EC 2.7.1.165). Catalysed by glycerate 2-kinase: Aiant_58960.
  2-Phospho-D-glycerate <=> 3-Phospho-D-glycerate (R01518, EC 5.4.2.11). Catalysed by 2,3-bisphosphoglycerate-dependent phosphoglycerate mutase: gpm_2 (Aiant_37400).

## Compounds on the reference map, across all species
CO2; Ammonia; Pyruvate; Glycine; Glyoxylate; L-Aspartate; L-Serine; L-Tryptophan; L-Cysteine; Tetrahydrofolate; 2-Oxobutanoate; Choline; 5,10-Methylenetetrahydrofolate; Hydroxypyruvate; L-Threonine; 3-Phospho-D-glycerate; Sarcosine; D-Glycerate; L-Homoserine; Creatine; 5-Aminolevulinate; L-Aspartate 4-semialdehyde; Methylglyoxal; Betaine aldehyde; Guanidinoacetate; 2-Phospho-D-glycerate; Betaine; D-Serine; 1,3-Diaminopropane; O-Phospho-L-serine; N,N-Dimethylglycine; O-Phospho-L-homoserine; [Protein]-S8-aminomethyldihydrolipoyllysine; Aminoacetone; Lipoylprotein; L-Cystathionine; Phosphatidylserine; Dihydrolipoylprotein; 4-Phospho-L-aspartate; (R)-1-Aminopropan-2-ol; 3-Phosphonooxypyruvate; L-2,4-Diaminobutanoate; L-2-Amino-3-oxobutanoic acid; L-Allothreonine; Ectoine; N(gamma)-Acetyldiaminobutyrate; 5-Hydroxyectoine; N(alpha)-Acetyl-L-2,4-diaminobutyrate

## Modules complete in this genome
  Serine biosynthesis, glycerate-3P => serine (M00020)
  Cysteine biosynthesis, homocysteine + serine => cysteine (M00338)
  Threonine biosynthesis, aspartate => homoserine => threonine (M00018)
  Glycine cleavage system (M00621)

## Related pathways
  Glycolysis / Gluconeogenesis; Citrate cycle (TCA cycle); Purine metabolism; Alanine, aspartate and glutamate metabolism; Cysteine and methionine metabolism; Valine, leucine and isoleucine biosynthesis; Lysine biosynthesis; Arginine and proline metabolism; Cyanoamino acid metabolism; D-Amino acid metabolism; Glycerophospholipid metabolism; Sphingolipid metabolism; Pyruvate metabolism; Glyoxylate and dicarboxylate metabolism; Propanoate metabolism; Methane metabolism; Porphyrin metabolism; Sulfur metabolism
